# RNA processing > RNA modification > tRNA methylation > TRM11-TRM112 tRNA guanosine-methyltransferase complex

Organism: Solanum tuberosum
Source: MapMan bin assignment (PLAZA 5.0)

RNA processing > RNA modification > tRNA methylation > TRM11-TRM112 tRNA guanosine-methyltransferase complex > component TRM11 (1):
LOC102592975

RNA processing > RNA modification > tRNA methylation > TRM11-TRM112 tRNA guanosine-methyltransferase complex > component TRM112 (1):
LOC102579838

Identifier: 16.5.7.5
Parent bin: RNA processing > RNA modification > tRNA methylation
Child terms with annotated genes: RNA processing > RNA modification > tRNA methylation > TRM11-TRM112 tRNA guanosine-methyltransferase complex > component TRM11 (1); RNA processing > RNA modification > tRNA methylation > TRM11-TRM112 tRNA guanosine-methyltransferase complex > component TRM112 (1)
